A KEGG organism pathway
Organism: Diabrotica virgifera virgifera (western corn rootworm) (Eukaryotes > Animals > Insects > Coleoptera)
Projected from a reference pathway through KEGG orthologs, so not all of it need apply to this organism.

Genes
- 114325883: chromatin-remodeling complex ATPase chain Iswi [K11654; EC 5.6.2.-]
- 114342007: chromatin-remodeling complex ATPase chain Iswi isoform X1 [K11654; EC 5.6.2.-]
- Acf (126889994): bromodomain adjacent to zinc finger domain protein 1A [K11655]
- tou (126879891): bromodomain adjacent to zinc finger domain protein 2B [K26167]
- Chrac-16 (114340509): uncharacterized protein LOC114340509 [K11656]
- Chrac-14 (114330706): DNA polymerase epsilon subunit 3 [K02326; EC 2.7.7.7]
- 126878695: DNA polymerase epsilon subunit 3-like [K02326; EC 2.7.7.7]
- E(bx) (114326935): nucleosome-remodeling factor subunit NURF301 isoform X1 [K11728]
- Caf1-55 (126887474): histone-binding protein RBBP4 [K10752]
- 126890066: chromatin complexes subunit BAP18 isoform X1 [K23406]
- Nurf-38 (114348826): inorganic pyrophosphatase isoform X1 [K11726; EC 3.6.1.1]
- Mi-2 (114332231): chromodomain-helicase-DNA-binding protein Mi-2 homolog isoform X1 [K11643; EC 5.6.2.-]
- 126885510: histone deacetylase HDAC1-like [K06067; EC 3.5.1.98]
- HDAC1 (126885726): histone deacetylase HDAC1 [K06067; EC 3.5.1.98]
- MBD-like (126884500): methyl-CpG-binding domain protein 2 [K11590]
- MTA1-like (114324672): metastasis-associated protein MTA3 isoform X1 [K11660]
- simj (126882986): transcriptional repressor p66-beta isoform X1 [K23194]
- CDK2AP1 (114326735): cyclin-dependent kinase 2-associated protein 1 [K26454]
- 114331958: ATP-dependent helicase brm-like [K11647; EC 5.6.2.-]
- 114331959: ATP-dependent helicase brm [K11647; EC 5.6.2.-]
- 114331960: ATP-dependent helicase brm [K11647; EC 5.6.2.-]
- Snr1 (114333437): SWI/SNF-related matrix-associated actin-dependent regulator of chromatin subfamily B member 1-A isoform X1 [K11648]
- mor (114329548): SWI/SNF complex subunit SMARCC2 isoform X1 [K11649]
- 114332383: SWI/SNF complex subunit SMARCC2-like [K11649]
- Bap60 (114332285): brahma-associated protein of 60 kDa [K11650]
- Bap111 (114324189): uncharacterized protein LOC114324189 isoform X1 [K11651]
- 114329115: uncharacterized protein LOC114329115 [K05692]
- 114332426: actin-5C [K05692]
- 114332427: actin, cytoplasmic A3a [K05692]
- 126891956: actin, muscle [K05692]
- Bap55 (114331099): actin-like protein 6B [K11652]
- 126893315: actin-like protein 6B [K11652]
- BCL7-like (126886700): B-cell CLL/lymphoma 7 protein family member A [K25605]
- 114342253: trithorax group protein osa isoform X1 [K11653]
- d4 (114329828): zinc finger protein ubi-d4 B isoform X1 [K13196]
- Bap170 (114332463): AT-rich interactive domain-containing protein 2 isoform X1 [K11765]
- 114341323: protein polybromo-1 isoform X1 [K11757]
- Brd7-9 (114329618): bromodomain-containing protein 7 [K11723]
- Ino80 (114325137): chromatin-remodeling ATPase INO80 [K11665; EC 5.6.2.-]
- 126887300: INO80 complex subunit B [K11666]
- 126884804: INO80 complex subunit C [K11667]
- 126889945: INO80 complex subunit E [K11669]
- 126884693: nuclear factor related to kappa-B-binding protein [K11671]
- Rcd5 (114329008): microspherule protein 1 [K11674]
- Uch-L5 (126891750): ubiquitin carboxyl-terminal hydrolase isozyme L5 [K05610; EC 3.4.19.12]
- pont (114331368): ruvB-like helicase 1 [K04499; EC 5.6.2.4]
- rept (114336343): ruvB-like 2 [K11338; EC 5.6.2.3]
- Arp5 (126884429): actin-related protein 5 isoform X1 [K11672]
- Pho (114328281): transcriptional repressor protein YY1 [K09201]
- 114343726: uncharacterized protein LOC114343726 [K11680]
- dom (126883075): helicase domino isoform X1 [K11661; EC 5.6.2.-]
- DMAP1 (126886712): DNA methyltransferase 1-associated protein 1 isoform X1 [K11324]
- Gas41 (114334648): YEATS domain-containing protein 4 [K11341]
- YL-1 (126884771): vacuolar protein sorting-associated protein 72 homolog [K11664]
- 114339733: histone H2A-like [K11251]
- 114344695: LOW QUALITY PROTEIN: histone H2A-like [K11251]
- His2Av (126878776): histone H2A.V [K11251]
- 126891696: late histone H2A.2.2 [K11251]
- 126892335: histone H2A-like [K11251]
- 126892336: late histone H2A.2.2-like [K11251]
- Arp6 (126884786): actin-related protein 6 [K11662]
- 114336360: zinc finger HIT domain-containing protein 1 [K11663]
- Nipped-A (114332931): transcription-associated protein 1 [K08874]
- MRG15 (114329335): mortality factor 4-like protein 1 [K11339]
- MrgBP (114331492): MRG/MORF4L-binding protein [K11343]
- Ing3 (126879637): inhibitor of growth protein 3 isoform X1 [K11319]
- E(Pc) (114336067): enhancer of polycomb homolog 1 [K11322]
- Tip60 (126886423): histone acetyltransferase Tip60 [K11304; EC 2.3.1.48]

The pathway described above: ATP-dependent chromatin remodeling - Diabrotica virgifera virgifera (western corn rootworm)
KEGG pathway dvv03082
Class: Genetic Information Processing > Chromosome
